A KEGG organism pathway
Organism: Verrucosispora sp. NA02020 (Prokaryotes > Bacteria > Actinomycetota > Micromonospora)
Genes are placed on KEGG's reference pathway by orthology. The organism may not use every step.

Reactions:
Homogentisate => 4-Maleylacetoacetate. Homogentisate + Oxygen <=> 4-Maleylacetoacetate (R02519, EC 1.13.11.5). Catalysed by homogentisate 1,2-dioxygenase: HUT12_30160.
4-Fumarylacetoacetate => Fumarate + Acetoacetate. Acetoacetate + Fumarate <=> 4-Fumarylacetoacetate + H2O (R01364, EC 3.7.1.2). Catalysed by fumarylacetoacetase: fahA (HUT12_30150).
Acrylic acid => Propenoyl-CoA. Acetyl-CoA + Acrylic acid <=> Acetate + Propenoyl-CoA (R05509, EC 2.8.3.12). Catalysed by glutaconate CoA-transferase, subunit A: HUT12_17330; glutaconate CoA-transferase, subunit B: HUT12_17335.
Acrylamide => Acrylic acid. Acrylic acid + Ammonia <=> Acrylamide + H2O (R05551, EC 3.5.1.4). Catalysed by amidase: HUT12_04785, HUT12_12130, HUT12_26030.
2-Phenylacetamide => Phenylacetic acid. 2-Phenylacetamide + H2O <=> Phenylacetic acid + Ammonia (R02540, EC 3.5.1.4). Catalysed by amidase: HUT12_04785, HUT12_12130, HUT12_26030.

Name of this pathway: Styrene degradation - Verrucosispora sp. NA02020
KEGG pathway ver00643
Class: Metabolism > Xenobiotics biodegradation and metabolism
